Organism: Tripterygium wilfordii
Source: MapMan bin assignment (PLAZA 5.0)

Voltage-gated calcium cation channel (1):
TWI75G1008

Voltage-gated potassium cation channel (10):
TWI73G0519, TWI32G1220, TWI60G0747, TWI34G1260, TWI34G1286, TWI63G1602, TWI32G1079, TWI59G0911, TWI53G1749, TWI74G1250

Voltage-gated potassium cation channel (6):
TWI53G0512, TWI09G1465, TWI38G0539, TWI59G0417, TWI14G0509, TWI39G0755

Cyclic nucleotide-gated cation channel (23):
TWI15G0961, TWI34G1755, TWI32G0070, TWI79G1734, TWI63G1179, TWI14G1387, TWI60G0098, TWI56G0832, TWI38G1424, TWI23G1147, TWI53G0557, TWI39G0942, TWI31G0943, TWI81G0912, TWI14G0592, TWI34G0219, TWI14G0347, TWI75G1077, TWI34G1583, TWI60G0223, TWI39G0574, TWI14G0360, TWI59G1120

Cation channel (5):
TWI09G1436, TWI14G0172, TWI23G0330, TWI38G0533, TWI73G0220

MapMan bin: Solute transport > channels > VIC superfamily
Identifier: 24.3.2
Parent bin: Solute transport > channels
Child terms with annotated genes: Solute transport > channels > VIC superfamily > voltage-gated calcium cation channel (TPC) (1); Solute transport > channels > VIC superfamily > voltage-gated potassium cation channel (AKT/SKOR/GORK) (10); Solute transport > channels > VIC superfamily > voltage-gated potassium cation channel (TPK/KCO) (6); Solute transport > channels > VIC superfamily > cyclic nucleotide-gated cation channel (CNGC) (23); Solute transport > channels > VIC superfamily > cation channel (DMI1) (5)
